A KEGG organism pathway
Organism: Candidatus Methanogranum gryphiswaldense (Prokaryotes > Archaea > Thermoplasmatota > Methanogranum)
Genes are placed on KEGG's reference pathway by orthology. The organism may not use every step.

Genes
  KRP56_01250: ribosomal biogenesis protein [K14564]
  KRP56_01465: RNA-protein complex protein Nop10 [K11130]
  KRP56_06900: ribonuclease P protein subunit [K03538; EC 3.1.26.5]
  KRP56_01895: 50S ribosome-binding GTPase [K06943]
  KRP56_00225: hypothetical protein [K07562]
  KRP56_04135: translation initiation factor IF-6 [K03264]
  KRP56_01570: ribosome assembly factor SBDS [K14574]
  KRP56_00570: adenylate kinase family protein [K18532; EC 2.7.4.3]
  KRP56_07380: serine protein kinase RIO [K07178; EC 2.7.11.1]

This pathway is Ribosome biogenesis in eukaryotes - Candidatus Methanogranum gryphiswaldense.
KEGG pathway meuz03008
Class: Genetic Information Processing > Translation
